Organism: Sorghum bicolor
Source: MapMan bin assignment (PLAZA 5.0)

Genes assigned to this bin (1):
- LOC8064790 (N-alpha-acetyltransferase MAK3)

MapMan bin: Protein modification > acetylation > NatC N-terminal acetylase complex > catalytic component NAA30
Identifier: 18.2.3.1
Parent bin: Protein modification > acetylation > NatC N-terminal acetylase complex
